Protein biosynthesis > ribosome biogenesis > small ribosomal subunit (SSU) > SSU processome > pre-40S ribosomal subunit nuclear assembly > UtpB module > assembly factor (UTP12)
Oryza brachyantha, MapMan bin assignment (PLAZA 5.0)

Identifier: 17.1.3.2.1.3.3
Parent bin: Protein biosynthesis > ribosome biogenesis > small ribosomal subunit (SSU) > SSU processome > pre-40S ribosomal subunit nuclear assembly > UtpB module

Genes assigned to this bin (1):
- LOC102712152 (WD repeat-containing protein 3)
